Organism: Streptococcus halitosis. Proteins placed by automatic annotation (unreviewed entries).

Other members. Genes: efp (DB729_001635, A0A3R8NEY3)

Pathway: polypeptide chain elongation (protein biosynthesis) in Streptococcus halitosis.
